EMBL GEMs Corynebacterium pseudotuberculosis C231: 4 hydroxyphenylacetate catabolism
Organism: Corynebacterium pseudotuberculosis C231
5 reactions and 1 gene.
The model file names no subsystems; reactions are grouped by the subsystem or pathway that their identifiers have in BiGG, VMH, KEGG or MetaCyc, so a group may be only a fragment of its pathway.

reaction | equation | compartment | EC | gene rule | PMID
4HOXPACMOF: 4 hydroxyphenylacetate 3 monooxygenase FADH2 | Flavin adenine dinucleotide reduced + O2 + 4-Hydroxyphenylacetate => Flavin adenine dinucleotide oxidized + H2O + 3-4-Dihydroxyphenylacetate | cytosol | 1.14.14.9 | - | -
DHPDO: 3 4 dihydroxyphenylacetate 2 3 dioxygenase | O2 + 3-4-Dihydroxyphenylacetate => H+ + 2-Hydroxy-5-carboxymethylmuconate-Semialdehyde | cytosol | 1.13.11.15 | - | -
OPTCCL: 5 carboxy 2 oxohept 3 enedioate decarboxylation | H+ + 5-Carboxy-2-oxohept-3-enedioate => CO2 + 2-Hydroxyhepta-2-4-dienedioate | cytosol | - | CpATCC19410_RS00800 | -
2HH24DDH: 2hh24dd hydratase | H2O + 2-Hydroxyhepta-2-4-dienedioate => 4-Hydroxy-2-ketopimelate | cytosol | - | - | -
4H2KPILY: 4h2kpi Lyase | 4-Hydroxy-2-ketopimelate => Pyruvate + Succinic semialdehyde | cytosol | 4.1.2.52 | - | -